Cell cycle organisation > DNA replication > telomere replication > telomerase ribonucleoprotein complex > reverse transcriptase protein component TERT
Pisum sativum, MapMan bin assignment (PLAZA 5.0)

Identifier: 13.2.5.1.1
Parent bin: Cell cycle organisation > DNA replication > telomere replication > telomerase ribonucleoprotein complex

Genes assigned to this bin (1):
- Psat5g193800
